Organism: Marchantia polymorpha
Source: MapMan bin assignment (PLAZA 5.0)

Genes assigned to this bin (3):
- Mapoly0009s0028
- Mapoly0010s0167
- Mapoly0024s0010

MapMan bin: Chromatin organisation > post-translational histone modification > PRC1 bifunctional histone ubiquitination and methylation reader complex > core components > modification reader component LHP1
Identifier: 12.3.6.1.4
Parent bin: Chromatin organisation > post-translational histone modification > PRC1 bifunctional histone ubiquitination and methylation reader complex > core components
